Organism: Fusarium culmorum. Proteins placed by automatic annotation (unreviewed entries).

Member: deoxyhypusine monooxygenase (EC 1.14.99.29). Genes: LIA1 (FCULG_00009959, A0A2T4GCN9)
  [eIF5A protein]-deoxyhypusine + AH2 + O2 = [eIF5A protein]-hypusine + A + H2O [RHEA:14101]

Pathway: eIF5A hypusination (protein modification) in Fusarium culmorum.
